CTP biosynthesis via de novo pathway in Metschnikowia aff. pulcherrima

Class: Pyrimidine metabolism. Proteins placed by automatic annotation (unreviewed entries).

Sub-pathway: CTP from UDP
Step 2 of 2: CTP synthase (glutamine hydrolyzing) (EC 6.3.4.2). Genes: MPUL0C06570 (METSCH_C06570, A0A4P6XP07)
  UTP + L-glutamine + ATP + H2O = CTP + L-glutamate + ADP + phosphate + 2 H(+) [RHEA:26426]
